Lysosome - Labilithrix luteola
KEGG pathway llu04142
Organism: Labilithrix luteola (Prokaryotes > Bacteria > Myxococcota > Labilithrix)
Genes are placed on KEGG's reference pathway by orthology. The organism may not use every step.
Only part of this genome's gene assignments is listed here.
Class: Cellular Processes > Transport and catabolism

Genes:
  AKJ09_03291: Beta-hexosaminidase [K12373; EC 3.2.1.52]
  AKJ09_00807: Tartrate-resistant acid phosphatase type 5 precursor [K14379; EC 3.1.3.2]
  AKJ09_01899: Purple acid phosphatase [K14379; EC 3.1.3.2]
